Glycolysis

Organism: Mus musculus
Source: Reactome R-MMU-70171; GO: canonical glycolysis (GO:0061621)

Inferred computationally, by protein orthology, from the curated human pathway; names of forms and residue numbers follow that pathway's proteins.

Evidence (PubMed): 16051738

Part of: Glucose metabolism
Child pathways:
- Regulation of glycolysis by fructose 2,6-bisphosphate metabolism
- Regulation of Glucokinase by Glucokinase Regulatory Protein

Steps in order:

1. ADPGK:Mg2+ phosphorylates Glc to G6P
Reaction: Glc + ADP -> AMP + H+ + G6P
Compartment: cytosol
Catalysed by: ADPGK:Mg2+ [endoplasmic reticulum membrane], ADP-specific glucokinase activity (active unit: ADPGK) (EC 2.7.1.147)
Where:
  Glc = D-glucopyranose
  G6P = alpha-D-glucose 6-phosphate(2-)
  ADPGK:Mg2+ = complex of ADPGK, Mg2+
Evidence (PubMed): 23168256, 22219026
Next: step 3

2. HK1,2,3,GCK,HKDC1 phosphorylate Glc to form G6P
Reaction: Glc + ATP -> H+ + ADP + G6P
Compartment: cytosol
Catalysed by: GCK, HK1, HK2, HK3, glucokinase activity (active unit: GCK, HK1, HK2, HK3) (EC 2.7.1.2)
Where:
  GCK, HK1, HK2, HK3 = any of GCK, HK2, HK3, HKDC1
Evidence (PubMed): 11780755, 1871135, 8786021, 7150652, 34782236, 9493266, 8325892, 30517626, 25648650
Next: step 3, step 4
Leads on, in another pathway, to: PGM1:Mg2+ isomerises G6P to G1P (in Glycogen synthesis); G6PD multimers dehydrogenate G6P (in Pentose phosphate pathway)

3. GPI dimer isomerizes G6P
Reaction: G6P -> Fru(6)P
Compartment: cytosol
Catalysed by: GPI dimer, glucose-6-phosphate isomerase activity (active unit: GPI (Gpi1)) (EC 5.3.1.9)
Where:
  Fru(6)P = beta-D-fructofuranose 6-phosphate(2-)
  GPI dimer = complex of 2 GPI (Gpi1)
Evidence (PubMed): 7989588, 11371164, 13538944
Next: step 6
Leads on, in another pathway, to: GFPT1,2 transfer an amino group from L-Gln to F6P to form GlcN6P (in Synthesis of UDP-N-acetyl-glucosamine); PFKFKB dimer phosphorylates Fru(6)P (in Regulation of glycolysis by fructose 2,6-bisphosphate metabolism); MPI isomerises Fru6P to Man6P (in Synthesis of GDP-mannose); TKT dimer transfers two-carbon ketol group onto GA3P (in Pentose phosphate pathway); TALDO1 transforms Fru(6)P and E4P to sedoheptulose 7-phosphate and GA3P (in Pentose phosphate pathway)

4. PGM2L1:Mg2+ phosphorylates G6P to G1,6BP
Reaction: G6P + 1,3BPG -> 3PG + H+ + G1,6BP
Compartment: cytosol
Catalysed by: PGM2L1:Mg2+, glucose-1,6-bisphosphate synthase activity (active unit: PGM2L1) (EC 2.7.1.106)
Where:
  1,3BPG = 3-phosphonato-D-glyceroyl phosphate(4-)
  3PG = 3-phosphonato-D-glycerate(3-)
  G1,6BP = alpha-D-glucose 1,6-bisphosphate(4-)
  PGM2L1:Mg2+ = complex of Mg2+, PGM2L1
Evidence (PubMed): 17804405, 18927083
Follows, from another pathway: GPI dimer isomerizes Fru(6)P to G6P (in Gluconeogenesis)
Next: step 11

5. GNPDA1,2 hexamers deaminate GlcN6P to Fru(6)P
Reaction: H2O + GlcN6P -> Fru(6)P + NH4+
Compartment: cytosol
Catalysed by: GNPDA1,2 hexamers, glucosamine-6-phosphate deaminase activity (active unit: GNPDA1,2 monomers) (EC 3.5.99.6)
Where:
  GlcN6P = alpha-D-glucosamine 6-phosphate(1-)
  GNPDA1,2 hexamers = any of GNPDA1 hexamer, GNPDA2 hexamer
  GNPDA1 hexamer = complex of 6 GNPDA1
  GNPDA2 hexamer = complex of 6 GNPDA2
Evidence (PubMed): 9438414, 12965206, 12616532
Follows, from another pathway: AMDHD2 hydrolyses GlcNGc-6-P to GlcN6P and CCA (in Synthesis of UDP-N-acetyl-glucosamine); GFPT1,2 transfer an amino group from L-Gln to F6P to form GlcN6P (in Synthesis of UDP-N-acetyl-glucosamine)
Next: step 6

6. PFK tetramer phosphorylates Fru(6)P
Reaction: Fru(6)P + ATP -> H+ + F1,6PP + ADP
Compartment: cytosol
Catalysed by: PFK tetramer, 6-phosphofructokinase activity (active unit: PFK monomer) (EC 2.7.1.11)
Activated by: AMP | D-Fructose 2,6-bisphosphate | ADP
Inhibitors (-): Citrate | ATP
Where:
  F1,6PP = beta-D-fructofuranose 1,6-bisphosphate(4-)
  PFK tetramer = any of phosphofructokinase, L4 complex, phosphofructokinase, M4 complex, phosphofructokinase, P4 complex
  phosphofructokinase, L4 complex = complex of 4 PFKL
  phosphofructokinase, M4 complex = complex of 4 PFKM
  phosphofructokinase, P4 complex = complex of 4 PFKP
  D-Fructose 2,6-bisphosphate = beta-D-fructofuranose 2,6-bisphosphate(4-)
Evidence (PubMed): 6444721, 2960695, 6451249, 8117307, 7825568
Next: step 7

7. Aldolase tetramer cleaves F1,6PP
Reaction: F1,6PP -> DHAP + GA3P
Compartment: cytosol
Catalysed by: aldolase tetramer, fructose-bisphosphate aldolase activity (active unit: aldolase monomer) (EC 4.1.2.13)
Where:
  DHAP = glycerone phosphate(2-)
  GA3P = D-glyceraldehyde 3-phosphate(2-)
  aldolase tetramer = any of fructose-bisphosphate aldolase A, class I holoenzyme, ALDOB tetramer, fructose-bisphosphate aldolase C, class I holoenzyme
  fructose-bisphosphate aldolase A, class I holoenzyme = complex of 4 ALDOA
  ALDOB tetramer = complex of 4 ALDOB
  fructose-bisphosphate aldolase C, class I holoenzyme = complex of 4 ALDOC(1-364)
Evidence (PubMed): 3355497, 7717389, 6696436
Next: step 8

8. TPI1 dimer isomerizes DHAP to GA3P
Reaction: DHAP -> GA3P
Compartment: cytosol
Catalysed by: TPI1 dimer, triose-phosphate isomerase activity (active unit: TPI1) (EC 5.3.1.1)
Where:
  TPI1 dimer = complex of 2 TPI1
Evidence (PubMed): 6434534, 16511037
Follows, from another pathway: ALDOB tetramer cleaves Fru-1-P to GA and DHAP (in Fructose catabolism)
Next: step 9
Leads on, in another pathway, to: TKT dimer transfers two-carbon ketol group onto GA3P (in Pentose phosphate pathway)

9. GADPH tetramer dehydrogenates GA3P
Reaction: NAD + GA3P + Pi -> H+ + NADH + 1,3BPG
Compartment: cytosol
Catalysed by: GAPDH tetramers, glyceraldehyde-3-phosphate dehydrogenase (NAD+) (phosphorylating) activity (active unit: GAPDH monomers) (EC 1.2.1.12)
Where:
  GAPDH tetramers = any of glyceraldehyde-3-phosphate dehydrogenase tetramer, glyceraldehyde-3-phosphate dehydrogenase, testis-specific, tetramer
  glyceraldehyde-3-phosphate dehydrogenase tetramer = complex of 4 GAPDH
  glyceraldehyde-3-phosphate dehydrogenase, testis-specific, tetramer = complex of 4 GAPDHS
Evidence (PubMed): 2793178, 10714828, 18910717, 183598, 3170585, 7144574, 18910716
Follows, from another pathway: ATP + D-glyceraldehyde => ADP + D-glyceraldehyde 3-phosphate (in Fructose catabolism)
Next: step 14, step 10
Leads on, in another pathway, to: PGM1:Mg2+ isomerises G1P to G6P (in Glycogen breakdown (glycogenolysis)); MDH1 reduces OA (in Malate-aspartate shuttle)

10. PGK complexes dephosphorylate 1,3BPG
Reaction: ADP + 1,3BPG -> 3PG + ATP
Compartment: cytosol
Catalysed by: PGK complexes, phosphoglycerate kinase activity (active unit: PGK monomers) (EC 2.7.2.3)
Where:
  PGK complexes = any of PGK1 complex, PGK2 complex
  PGK1 complex = complex of Mg2+, PGK1
  PGK2 complex = complex of Mg2+, PGK2
Evidence (PubMed): 1278465, 5009693, 3453121, 7391027, 6771269
Next: step 11

11. PGAM dimers isomerise 3PG to 2PG
Reaction: 3PG -> 2PG
Compartment: cytosol
Catalysed by: PGAM dimers, phosphoglycerate mutase activity (active unit: PGAM monomers) (EC 5.4.2.11, 5.4.2.12)
Where:
  2PG = 2-phosphonato-D-glycerate(3-)
  PGAM dimers = any of phosphoglycerate mutase 1 dimer, phosphoglycerate mutase 2 dimer
  phosphoglycerate mutase 1 dimer = complex of 2 PGAM1
  phosphoglycerate mutase 2 dimer = complex of 2 PGAM2
Evidence (PubMed): 2846554, 15710582, 4827367, 8447317
Next: step 12

12. Enolase dimers dehydrates 2PG
Reaction: 2PG -> H2O + PEP
Compartment: cytosol
Catalysed by: enolase dimer, phosphopyruvate hydratase activity (active unit: ENO monomers) (EC 4.2.1.11)
Where:
  PEP = phosphonatoenolpyruvate
  enolase dimer = any of enolase 2 dimer, (gamma, neuronal), enolase 3 dimer, (beta, muscle), enolase 4 dimer
  enolase 2 dimer, (gamma, neuronal) = complex of Mg2+, 2 ENO2
  enolase 3 dimer, (beta, muscle) = complex of 2 ENO3, Mg2+
  enolase 4 dimer = complex of Mg2+, 2 ENO4
Evidence (PubMed): 11506403, 3529090, 4413246, 23446454, 2462567, 3208766
Next: step 13

13. Pyruvate kinase dephosphorylates PEP to PYR
Reaction: H+ + ADP + PEP -> PYR + ATP
Compartment: cytosol
Catalysed by: pyruvate kinase tetramer, pyruvate kinase activity (active unit: pyruvate kinase monomer) (EC 2.7.1.40)
Activated by: F1,6PP
Inhibitors (-): Ac-CoA | ATP [nucleoplasm] | cAMP | PolyUb-PKM-1 (Pkm)
Where:
  PYR = pyruvate
  pyruvate kinase tetramer = any of pyruvate kinase M1 complex, pyruvate kinase L complex
  pyruvate kinase M1 complex = complex of 4 PKM-1, Mg2+, K+
  pyruvate kinase L complex = complex of Mg2+, 4 PKLR-2, K+
  Ac-CoA = acetyl-CoA(4-)
  cAMP = 3',5'-cyclic AMP(1-)
  PolyUb-PKM-1 (Pkm): with ubiquitinylated lysine
Evidence (PubMed): 11960989, 1896471, 2040271, 34383978, 15996096, 15982340, 18191611, 3126495
Leads on, in another pathway, to: LDH tetramer reduces PYR to LACT (in Pyruvate metabolism); VDAC1 transports PYR from cytosol to mitochondrial intermembrane space (in Pyruvate metabolism)

14. BPGM dimer isomerises 1,3BPG to 2,3BPG
Reaction: 1,3BPG -> 2,3BPG + H+
Compartment: cytosol
Catalysed by: BPGM dimer, bisphosphoglycerate mutase activity (active unit: BPGM) (EC 5.4.2.4)
Where:
  2,3BPG = 2,3-bisphosphonato-D-glycerate(5-)
  BPGM dimer = complex of 2 BPGM
Evidence (PubMed): 4555506, 5687724
Follows, from another pathway: PGK complexes (PGK1,2) phosphorylate 3PG to form 1,3BPG (in Gluconeogenesis)

Members (sub-pathways included) (62): Aaas, Adpgk, Aldoa, Aldob, Aldoc, Bpgm, Eno2, Eno3, Eno4, Gapdh, Gapdhs, Gck, Gckr, Gnpda1, Gnpda2, Gpi1, Hk2, Hk3, Hkdc1, Ndc1, Nup107, Nup133, Nup153, Nup155, Nup160, Nup188, Nup205, Nup210, Nup214, Nup35, Nup37, Nup42, Nup43, Nup50, Nup54, Nup58, Nup62, Nup85, Nup88, Nup93, Nup98, Pfkfb1, Pfkfb2, Pfkfb3, Pfkfb4, Pfkl, Pfkm, Pfkp, Pgam1, Pgam2, Pgk1, Pgk2, Pgm2l1, Pklr, Pkm, Pom121, Rae1, Ranbp2, Sec13, Seh1l, Tpi1, Tpr